AMP biosynthesis via salvage pathway in Nocardia vermiculata

Class: Purine metabolism. Proteins placed by automatic annotation (unreviewed entries).

Sub-pathway: AMP from ADP
Step 1 of 1: adenylate kinase (EC 2.7.4.3). Genes: adk (HGA08_09150, A0A846XXE3)
  AMP + ATP = 2 ADP [RHEA:12973]

Sub-pathway: AMP from adenine
Step 1 of 1: adenine phosphoribosyltransferase (EC 2.4.2.7). Genes: apt (HGA08_13030, A0A846Y3C4)
  AMP + diphosphate = 5-phospho-alpha-D-ribose 1-diphosphate + adenine [RHEA:16609]
